Organism: Ostreococcus lucimarinus
Source: MapMan bin assignment (Mercator4 X4, Ensembl Plants 39)

Genes assigned to this bin (1):
- OSTLU_14033 (predicted protein)

MapMan bin: Nucleotide metabolism > purines > ribonucleotide (RN) anabolism > bifunctional 5-aminoimidazole-4-carboxamide RN transformylase and IMP cyclohydrolase
Identifier: 6.1.1.9
Parent bin: Nucleotide metabolism > purines > ribonucleotide (RN) anabolism
